XMP biosynthesis via de novo pathway in Streptococcus gwangjuensis

Class: Purine metabolism. Proteins placed by automatic annotation (unreviewed entries).

Sub-pathway: XMP from IMP
Step 1 of 1: IMP dehydrogenase (EC 1.1.1.205). Genes: guaB (D7D53_09150, A0A387BDA8)
  IMP + NAD(+) + H2O = XMP + NADH + H(+) [RHEA:11708]
